siroheme biosynthesis

Organism: Tarenaya hassleriana
Source: SpiderflowerCyc enzyme list, placed on PMN pathways by enzyme name (computationally predicted pathway/genome database)

Identifier: PWY-5194
Pathway class: Porphyrin Compound Biosynthesis
Linked pathways: uroporphyrinogen-III -> tetrapyrrole biosynthesis I (from glutamate)
Evidence in the reference record: experimental

Summary (from the reference record of this pathway):
General background: Siroheme is an iron-containing isobacteriochlorin, a modified tetrapyrrole similar in structure to both heme and chlorophyll that was discovered in 1973 [PMID 4583265]. Siroheme is covalently coupled to an iron-sulfur cluster ([FeS]) to form an electronically integrated metallo-cofactor for delivering electrons to substrate. Siroheme biosynthesis starts by the same route as other tetrapyrroles (see tetrapyrrole biosynthesis I (from glutamate)) and branches out on the intermediate uroporphyrinogen-III. Methylation of uroporphyrinogen-III directs it toward siroheme biosynthesis (this pathway), a heme-like prosthetic group that is found in only two but indispensable plant enzymes, sulfite and nitrite reductases [PMID 9006913]. On the other side decarboxylation of uroporphyrinogen-III results in chlorophyllide a biosynthesis I (aerobic, light-dependent) [PMID 14633982] and/or heme biosynthesis II (anaerobic) [PMID 17416636]. About the pathway: For siroheme synthesis, methylation occurs at positions 2 and 7, forming dihydrosirohydrochlorin (also known as precorrin-2) [PMID 8953249] [PMID 9006913]. The enzyme that catalyzes this reaction(s), uroporphyrin III methyltransferase, requires S-adenosyl-L-methionine as a methyl donor, and has been located in the chloroplast which coincides with the localization of other tetrapyrrole biosynthetic enzymes as well as sulfite and nitrite reductase, for which siroheme constitutes a prosthetic group. For instance, through nitrate metabolism many diverse responses at the mRNA level in Arabidopsis thaliana have been demonstrated to occur that involve various enzymes of essential metabolic and signaling pathways [PMID 10948265]. In contrast to the trifunctional counterpart enzyme in bacteria the corresponding steps in plants are catalyzed by single enzymes [PMID 9006913]. The second step of the three step pathway to siroheme, the oxidation of precorrin-2 to sirohydrochlorin is catalyzed by precorrin-2 dehydrogenase, an enzyme that has not yet been characterized in plants. The final step, the chalation of ferrous iron to sirohydrochlorin forming siroheme is catalyzed by sirohydrochlorin ferrochelatase possessing an integral Fe-S center which has been discussed as indication to the close association with the metabolism of sulfur and iron [PMID 15545265].

Reactions in order:
1. S-adenosyl-L-methionine + uroporphyrinogen-III => H+ + S-adenosyl-L-homocysteine + precorrin-1 (EC 2.1.1.107; UROPORIIIMETHYLTRANSA-RXN)
   enzyme: S-adenosyl-L-methionine:uroporphyrinogen-III C-methyltransferase, encoded by LOC104819056
2. S-adenosyl-L-methionine + precorrin-1 => S-adenosyl-L-homocysteine + precorrin-2 (EC 2.1.1.107; RXN-8675)
   enzyme: S-adenosyl-L-methionine:precorrin-1 C-methyltransferase, encoded by LOC104819056
3. precorrin-2 + NAD+ => 2 H+ + sirohydrochlorin + NADH (EC 1.3.1.76; DIMETHUROPORDEHYDROG-RXN)
   no enzyme is linked to this step in the database
4. sirohydrochlorin + Fe2+ => 2 H+ + siroheme (EC 4.99.1.4; SIROHEME-FERROCHELAT-RXN)
   enzyme: sirohydrochlorin ferrochelatase, encoded by LOC104801894, LOC104807109

Genes (3): LOC104819056, LOC104801894, LOC104807109
